Pathway: Ether lipid metabolism - Luteimonas sp. JM171
KEGG pathway luj00565
Organism: Luteimonas sp. JM171 (Prokaryotes > Bacteria > other Gammaproteobacteria > Luteimonas)
Projected from a reference pathway through KEGG orthologs, so not all of it need apply to this organism.
Only part of this genome's gene assignments is listed here.
Class: Metabolism > Lipid metabolism

[Reactions]
- O-1-Alk-1-enyl-2-acyl-sn-glycero-3-phosphoethanolamine => 1-(1-Alkenyl)-sn-glycero-3-phosphoethanolamine. O-1-Alk-1-enyl-2-acyl-sn-glycero-3-phosphoethanolamine + H2O <=> 1-(1-Alkenyl)-sn-glycero-3-phosphoethanolamine + Carboxylate (R07379, EC 3.1.1.4). Catalysed by phospholipase A1/A2: BGP89_09795.
- 1-Radyl-2-acyl-sn-glycero-3-phosphocholine => 1-Organyl-2-lyso-sn-glycero-3-phosphocholine. 1-Radyl-2-acyl-sn-glycero-3-phosphocholine + H2O <=> 1-Organyl-2-lyso-sn-glycero-3-phosphocholine + Carboxylate (R07387, EC 3.1.1.4). Catalysed by phospholipase A1/A2: BGP89_09795.
